Organism: Nostoc punctiforme PCC 73102. Proteins placed by automatic annotation (unreviewed entries).

Member: 15-cis-phytoene desaturase (EC 1.3.5.5). Genes: Npun_R2772 (B2IUK1)
  2 a plastoquinone + 15-cis-phytoene = 9,9',15-tri-cis-zeta-carotene + 2 a plastoquinol [RHEA:30287]
Member: 9,9'-di-cis-zeta-carotene desaturase (EC 1.3.5.6). Genes: Npun_R0498 (B2J767)
  9,9'-di-cis-zeta-carotene + 2 a quinone = 7,7',9,9'-tetra-cis-lycopene + 2 a quinol [RHEA:30955]

Pathway: lycopene biosynthesis (carotenoid biosynthesis) in Nostoc punctiforme PCC 73102.
